S-adenosylmethioninamine biosynthesis in Histoplasma capsulatum G186AR

Class: Amine and polyamine biosynthesis. Proteins placed by automatic annotation (unreviewed entries).

Other members. Genes: HCBG_06529 (C0NTP9)
